EMBL GEMs Sedimenticola thiotaurini SIP G1: Nucleotide Salvage Pathway
Organism: Sedimenticola thiotaurini SIP G1
79 reactions and 46 genes.
The model file names no subsystems; reactions are grouped by the subsystem or pathway that their identifiers have in BiGG, VMH, KEGG or MetaCyc, so a group may be only a fragment of its pathway.

1. Adenylate kinase (ADK1), EC 2.7.4.3
   AMP + ATP <-> 2 ADP  (cytosol)
   Genes: WP_046859173.1

2. Adentylate kinase (GTP) (ADK3), EC 2.7.4.4
   AMP + GTP <-> ADP + GDP  (cytosol)
   Genes: WP_046859173.1

3. Adenylate cyclase (ADNCYC), EC 4.6.1.1
   ATP -> CAMP + Diphosphate  (cytosol)
   Genes: WP_046858548.1 or WP_046859995.1 or WP_082117218.1

4. 3',5'-cyclic-nucleotide phosphodiesterase (PDE1), EC 3.1.4.53
   CAMP + H2O -> AMP + H+  (cytosol)
   Genes: WP_046858065.1 or WP_046859077.1

5. Ap4A synthetase (AP4AS), EC 2.7.7
   2 ATP + H+ -> P1,P4-Bis(5'-adenosyl) tetraphosphate + Diphosphate  (cytosol)
   Genes: WP_046858257.1

6. Ap4A hydrolase (AP4AH), EC 3.6.1.41
   P1,P4-Bis(5'-adenosyl) tetraphosphate + H2O -> 2 ADP + 2 H+  (cytosol)
   Genes: WP_046860240.1

7. ATP amine hydrolysis (spontaneous) (ATPHs), EC 3.5.4.18
   ATP + H+ + H2O -> ITP + Ammonium  (cytosol)
   Genes: none (spontaneous)

8. Adentylate kinase (ITP) (ADK4)
   AMP + ITP <-> ADP + IDP  (cytosol)
   Genes: WP_046859173.1

9. Nucleoside-triphosphatase (ITP) (NTP10), EC 3.6.1.5
   H2O + ITP -> H+ + IDP + Phosphate  (cytosol)
   Genes: WP_046858795.1

10. Nucleoside triphosphate pyrophosphorylase (itp) (NTPP9), EC 3.6.1.8
   H2O + ITP -> H+ + IMP + Diphosphate  (cytosol)
   Genes: WP_046859649.1

11. 5'-nucleotidase (IMP) (NTD11), EC 3.1.3.5
   H2O + IMP -> Inosine + Phosphate  (cytosol)
   Genes: WP_046859149.1

12. Purine-nucleoside phosphorylase (Inosine) (PUNP5), EC 2.4.2.15
   Inosine + Phosphate <-> Hypoxanthine + Alpha-D-Ribose 1-phosphate  (cytosol)

13. Hypoxanthine phosphoribosyltransferase (Hypoxanthine) (HXPRT), EC 2.4.2.8
   Hypoxanthine + 5-Phospho-alpha-D-ribose 1-diphosphate -> IMP + Diphosphate  (cytosol)
   Genes: WP_046858670.1

14. Purine-nucleoside phosphorylase (Deoxyinosine) (PUNP6), EC 2.4.2.4
   Deoxyinosine + Phosphate <-> 2-Deoxy-D-ribose 1-phosphate + Hypoxanthine  (cytosol)

15. Purine-nucleoside phosphorylase (Deoxyadenosine) (PUNP2), EC 2.4.2.1
   Deoxyadenosine + Phosphate <-> 2-Deoxy-D-ribose 1-phosphate + Adenine  (cytosol)

16. Adenine phosphoribosyltransferase (ADPT), EC 2.4.2.8
   Adenine + 5-Phospho-alpha-D-ribose 1-diphosphate -> AMP + Diphosphate  (cytosol)

17. Purine-nucleoside phosphorylase (Adenosine) (PUNP1), EC 2.4.2.1
   Adenosine + Phosphate <-> Adenine + Alpha-D-Ribose 1-phosphate  (cytosol)

18. Purine-nucleoside phosphorylase (Guanosine) (PUNP3), EC 2.4.2.15
   Guanosine + Phosphate <-> Guanine + Alpha-D-Ribose 1-phosphate  (cytosol)

19. Guanine phosphoribosyltransferase (GUAPRT), EC 2.4.2.8
   Guanine + 5-Phospho-alpha-D-ribose 1-diphosphate -> GMP + Diphosphate  (cytosol)
   Genes: WP_046858670.1

20. Guanylate kinase (GMP:ATP) (GK1), EC 2.7.4.8
   ATP + GMP <-> ADP + GDP  (cytosol)
   Genes: WP_046859637.1

21. 5'-nucleotidase (GMP) (NTD9), EC 3.1.3.5
   GMP + H2O -> Guanosine + Phosphate  (cytosol)
   Genes: WP_046859149.1

22. Purine-nucleoside phosphorylase (Xanthosine) (PUNP7), EC 2.4.2.1
   Phosphate + Xanthosine <-> Alpha-D-Ribose 1-phosphate + Xanthine  (cytosol)

23. Pyrimidine-nucleoside phosphorylase (uracil) (PYNP2r), EC 2.4.2.3
   Phosphate + Uridine <-> Alpha-D-Ribose 1-phosphate + Uracil  (cytosol)

24. Uracil phosphoribosyltransferase (UPPRT), EC 2.4.2.9
   5-Phospho-alpha-D-ribose 1-diphosphate + Uracil -> Diphosphate + UMP  (cytosol)
   Genes: WP_046861182.1

25. 5'-nucleotidase (UMP) (NTD2), EC 3.1.3.5
   H2O + UMP -> Phosphate + Uridine  (cytosol)
   Genes: WP_046859149.1 or WP_046859869.1

26. UMP kinase (UMPK), EC 2.7.4.4
   ATP + UMP <-> ADP + UDP  (cytosol)
   Genes: WP_046858242.1 or WP_046858497.1

27. Xanthine phosphoribosyltransferase (XPPT), EC 2.4.2.8
   5-Phospho-alpha-D-ribose 1-diphosphate + Xanthine -> Diphosphate + Xanthosine 5'-phosphate  (cytosol)
   Genes: WP_046858670.1

28. 5'-nucleotidase (XMP) (NTD10), EC 3.1.3.5
   H2O + Xanthosine 5'-phosphate -> Phosphate + Xanthosine  (cytosol)
   Genes: WP_046859149.1

29. Cytidylate kinase (CMP) (CYTK1), EC 2.7.4.25
   ATP + CMP <-> ADP + CDP  (cytosol)
   Genes: WP_046858497.1

30. Nucleoside-diphosphate kinase (ATP:CDP) (NDPK3), EC 2.7.4.6
   ATP + CDP <-> ADP + CTP  (cytosol)
   Genes: WP_046859173.1 or WP_046859335.1

31. Nucleoside-triphosphatase (CTP) (NTP5), EC 3.6.1.5
   CTP + H2O -> CDP + H+ + Phosphate  (cytosol)
   Genes: WP_046858795.1

32. Ribonucleoside-diphosphate reductase (CDP) (RNDR3), EC 1.17.4.1
   CDP + Reduced thioredoxin -> DCDP + H2O + Oxidized thioredoxin  (cytosol)
   Genes: WP_029134562.1 or WP_046858455.1

33. Cytidylate kinase (dCMP) (CYTK2), EC 2.7.4.25
   ATP + DCMP <-> ADP + DCDP  (cytosol)
   Genes: WP_046858497.1

34. Nucleoside-diphosphate kinase (ATP:dCDP) (NDPK7), EC 2.7.4.6
   ATP + DCDP <-> ADP + DCTP  (cytosol)
   Genes: WP_046859173.1 or WP_046859335.1

35. Nucleoside triphosphate pyrophosphorylase (dctp) (NTPP3), EC 3.6.1.65
   DCTP + H2O -> DCMP + H+ + Diphosphate  (cytosol)
   Genes: WP_046858031.1

36. 5'-nucleotidase (dCMP) (NTD3), EC 3.1.3.89
   DCMP + H2O -> Deoxycytidine + Phosphate  (cytosol)
   Genes: WP_046859149.1

37. Nucleoside triphosphate pyrophosphorylase (ctp) (NTPP4), EC 3.6.1.8
   CTP + H2O -> CMP + H+ + Diphosphate  (cytosol)
   Genes: WP_046858031.1

38. Diguanylate cyclase (DGUNC)
   2 GTP -> 2 Diphosphate + Cyclic diguanosine monophosphate  (cytosol)
   Genes: WP_046857954.1 or WP_046858114.1 or WP_046858396.1 or WP_046859467.1 or WP_046859468.1 or WP_046859614.1 or WP_046859803.1 or WP_046859942.1 or WP_046860328.1 or WP_046860537.1 or WP_052761062.1 or WP_052761098.1 or WP_052761201.1 or WP_052761263.1 or WP_082116998.1

39. GTP amine hydrolysis (spontaneous) (GTPHs)
   GTP + H+ + H2O -> Ammonium + XTP  (cytosol)
   Genes: none (spontaneous)

40. Nucleoside triphosphate pyrophosphorylase (xtp) (NTPP11), EC 3.6.1.66
   H2O + XTP -> H+ + Diphosphate + Xanthosine 5'-phosphate  (cytosol)
   Genes: WP_046859649.1

41. Guanylate cyclase (GUACYC), EC 4.6.1.2
   GTP -> 3',5'-Cyclic GMP + Diphosphate  (cytosol)
   Genes: WP_082117218.1

42. 3',5'-cyclic-nucleotide phosphodiesterase (PDE4), EC 3.1.4.35
   3',5'-Cyclic GMP + H2O -> GMP + H+  (cytosol)
   Genes: WP_046859077.1

43. Linear diguanylate phosphodiesterase (LDGUNPD)
   H2O + 5-Phosphoguanylyl(3->5)guanosine -> 2 GMP + H+  (cytosol)

44. Nucleoside-diphosphate kinase (ATP:GDP) (NDPK1), EC 2.7.4.6
   ATP + GDP <-> ADP + GTP  (cytosol)
   Genes: WP_046859173.1 or WP_046859335.1

45. Nucleoside-diphosphate kinase (ATP:UDP) (NDPK2), EC 2.7.4.6
   ATP + UDP <-> ADP + UTP  (cytosol)
   Genes: WP_046859173.1 or WP_046859335.1

46. Nucleoside triphosphate pyrophosphorylase (utp) (NTPP8), EC 3.6.1.8
   H2O + UTP -> H+ + Diphosphate + UMP  (cytosol)
   Genes: WP_046858031.1

47. Nicotinate-nucleotide adenylyltransferase (NNATr), EC 2.7.7.18
   ATP + H+ + Nicotinate D-ribonucleotide <-> Deamino-NAD+ + Diphosphate  (cytosol)
   Genes: WP_046859850.1

48. 5'-nucleotidase (CMP) (NTD4), EC 3.1.3.91
   CMP + H2O -> Cytidine + Phosphate  (cytosol)
   Genes: WP_046859149.1

49. 5'-nucleotidase (AMP) (NTD7), EC 3.1.3.5
   AMP + H2O -> Adenosine + Phosphate  (cytosol)
   Genes: WP_046859149.1

50. Adenosine kinase (ADNK1), EC 2.7.1.74
   Adenosine + ATP -> ADP + AMP + H+  (cytosol)
   Genes: WP_046859173.1 or WP_046860217.1

51. Nucleoside-triphosphatase (GTP) (NTP3), EC 3.6.5.6
   GTP + H2O -> GDP + H+ + Phosphate  (cytosol)
   Genes: WP_046858795.1

52. Nucleoside triphosphate pyrophosphorylase (gtp) (NTPP2), EC 3.6.1.8
   GTP + H2O -> GMP + H+ + Diphosphate  (cytosol)
   Genes: WP_046858031.1 or WP_046861169.1

53. Nucleoside triphosphate pyrophosphorylase (atp) (NTPP6), EC 3.6.1.8
   ATP + H2O -> AMP + H+ + Diphosphate  (cytosol)
   Genes: WP_046858031.1

54. Ribonucleoside-diphosphate reductase (ADP) (RNDR1), EC 1.17.4.1
   ADP + Reduced thioredoxin -> DADP + H2O + Oxidized thioredoxin  (cytosol)
   Genes: WP_029134562.1 or WP_046858455.1

55. Deoxyadenylate kinase (DADK), EC 2.7.4.3
   ATP + DAMP <-> ADP + DADP  (cytosol)
   Genes: WP_046859173.1 or WP_046860453.1

56. Nucleoside-diphosphate kinase (ATP:dADP) (NDPK8), EC 2.7.4.6
   ATP + DADP <-> ADP + DATP  (cytosol)
   Genes: WP_046859173.1 or WP_046859335.1

57. DATP amine hydrolysis (spontaneous) (DATPHs)
   DATP + H+ + H2O -> DITP + Ammonium  (cytosol)
   Genes: none (spontaneous)

58. Nucleoside triphosphate pyrophosphorylase (ditp) (NTPP10), EC 3.6.1.66
   DITP + H2O -> DIMP + H+ + Diphosphate  (cytosol)
   Genes: WP_046859649.1

59. 5'-nucleotidase (dIMP) (NTD12)
   DIMP + H2O -> Deoxyinosine + Phosphate  (cytosol)
   Genes: WP_046859149.1

60. Nucleoside triphosphate pyrophosphorylase (datp) (NTPP5), EC 3.6.1.19
   DATP + H2O -> DAMP + H+ + Diphosphate  (cytosol)
   Genes: WP_046858031.1 or WP_082117189.1

61. 5'-nucleotidase (dAMP) (NTD6), EC 3.1.3.89
   DAMP + H2O -> Deoxyadenosine + Phosphate  (cytosol)
   Genes: WP_046859149.1

62. Ribonucleoside-diphosphate reductase (GDP) (RNDR2), EC 1.17.4.1
   GDP + Reduced thioredoxin -> DGDP + H2O + Oxidized thioredoxin  (cytosol)
   Genes: WP_029134562.1 or WP_046858455.1

63. Deoxyguanylate kinase (dGMP:ATP) (DGK1), EC 2.7.4.8
   ATP + DGMP <-> ADP + DGDP  (cytosol)
   Genes: WP_046859637.1

64. Nucleoside-diphosphate kinase (ATP:dGDP) (NDPK5), EC 2.7.4.6
   ATP + DGDP <-> ADP + DGTP  (cytosol)
   Genes: WP_046859173.1 or WP_046859335.1

65. Nucleoside triphosphate pyrophosphorylase (dgtp) (NTPP1), EC 3.6.1.19
   DGTP + H2O -> DGMP + H+ + Diphosphate  (cytosol)
   Genes: WP_046858031.1 or WP_046861169.1

66. 5'-nucleotidase (dGMP) (NTD8), EC 3.1.3.89
   DGMP + H2O -> Deoxyguanosine + Phosphate  (cytosol)
   Genes: WP_046859149.1

67. Nucleoside triphosphate tripolyhydrolase (NTPTP1), EC 3.1.5.1
   DGTP + H2O -> Deoxyguanosine + Inorganic triphosphate  (cytosol)
   Genes: WP_046861245.1

68. Ribonucleoside-diphosphate reductase (UDP) (RNDR4), EC 1.17.4.1
   Reduced thioredoxin + UDP -> DUDP + H2O + Oxidized thioredoxin  (cytosol)
   Genes: WP_029134562.1 or WP_046858455.1

69. Nucleoside-diphosphate kinase (ATP:dUDP) (NDPK6), EC 2.7.4.6
   ATP + DUDP <-> ADP + DUTP  (cytosol)
   Genes: WP_046859173.1 or WP_046859335.1

70. DUTP diphosphatase (DUTPDP), EC 3.6.1.23
   DUTP + H2O -> DUMP + H+ + Diphosphate  (cytosol)
   Genes: WP_046859840.1

71. 5'-nucleotidase (dUMP) (NTD1), EC 3.1.3.89
   DUMP + H2O -> Deoxyuridine + Phosphate  (cytosol)
   Genes: WP_046859149.1 or WP_046859869.1

72. Deoxyuridine kinase (ATP:Deoxyuridine) (DURIK1), EC 2.7.1.21
   ATP + Deoxyuridine -> ADP + DUMP + H+  (cytosol)

73. Thymidylate synthase (TMDS), EC 2.1.1.45
   DUMP + 5,10-Methylenetetrahydrofolate -> 7,8-Dihydrofolate + DTMP  (cytosol)
   Genes: WP_046858086.1 or WP_046860237.1

74. DTMP kinase (DTMPK), EC 2.7.4.9
   ATP + DTMP <-> ADP + DTDP  (cytosol)
   Genes: WP_046858564.1

75. Nucleoside-diphosphate kinase (ATP:dTDP) (NDPK4), EC 2.7.4.6
   ATP + DTDP <-> ADP + DTTP  (cytosol)
   Genes: WP_046859173.1 or WP_046859335.1

76. Nucleoside triphosphate pyrophosphorylase (dttp) (NTPP7), EC 3.6.1.19
   DTTP + H2O -> DTMP + H+ + Diphosphate  (cytosol)
   Genes: WP_046858031.1

77. 5'-nucleotidase (dTMP) (NTD5), EC 3.1.3.89
   DTMP + H2O -> Phosphate + Thymidine  (cytosol)
   Genes: WP_046859149.1 or WP_046859869.1

78. Thymidine kinase (ATP:thymidine) (TMDK1), EC 2.7.1.21
   ATP + Thymidine -> ADP + DTMP + H+  (cytosol)

79. Uridylate kinase (dUMP) (URIDK2r), EC 2.7.4.9
   ATP + DUMP <-> ADP + DUDP  (cytosol)
   Genes: WP_046858242.1